# MST1
Organism: Canis lupus familiaris

Receptors in cell-cell communication lists:
1. MST1R: listed by ConnectomeDB2025; inferred from the human pair; PMID 8062829, 9045873